# Biosynthesis of siderophore group nonribosomal peptides - Castellaniella defragrans
KEGG pathway cdn01053
Organism: Castellaniella defragrans (Prokaryotes > Bacteria > Betaproteobacteria > Castellaniella)
Projected from a reference pathway through KEGG orthologs, so not all of it need apply to this organism.
Class: Metabolism > Metabolism of terpenoids and polyketides

## Reactions
  Chorismate <=> Isochorismate (R01717, EC 5.4.4.2). Catalysed by isochorismate synthase: BN940_00301.
  Isochorismate => (2S,3S)-2,3-Dihydro-2,3-dihydroxybenzoate. Isochorismate + H2O <=> (2S,3S)-2,3-Dihydro-2,3-dihydroxybenzoate + Pyruvate (R03037, EC 3.3.2.1). Catalysed by bifunctional isochorismate lyase / aryl carrier protein: BN940_00306.
  2,3-Dihydroxybenzoate => Enterochelin. 6 ATP + 3 2,3-Dihydroxybenzoate + 3 L-Serine <=> Enterochelin + 6 AMP + 6 Diphosphate (R07644, EC 6.3.2.14). Catalysed by bifunctional isochorismate lyase / aryl carrier protein: BN940_00306; 2,3-dihydroxybenzoate---[aryl-carrier protein] ligase: BN940_00281, BN940_03671; L-serine---[L-seryl-carrier protein] ligase: BN940_00291.
